Lipopolysaccharide biosynthesis in Acinetobacter silvestris

Class: Bacterial outer membrane biogenesis. Proteins placed by automatic annotation (unreviewed entries).

Member: 3-deoxy-8-phosphooctulonate synthase (EC 2.5.1.55). Genes: kdsA (B9T28_03600, A0A1Y3CGV3)
  D-arabinose 5-phosphate + phosphoenolpyruvate + H2O = 3-deoxy-alpha-D-manno-2-octulosonate-8-phosphate + phosphate [RHEA:14053]
Member: Kdo2-lipid IVA acyltransferase (EC 2.3.1.241). Genes: lpxL (B9T28_01965, A0A1Y3CMJ2)
  an alpha-Kdo-(2->4)-alpha-Kdo-(2->6)-lipid IVA + a fatty acyl-[ACP] = an alpha-Kdo-(2->4)-alpha-Kdo-(2->6)-(acyl)-lipid IVA + holo-[ACP] [RHEA:69396]
